Organism: Davidia involucrata
Source: MapMan bin assignment (PLAZA 5.0)

Genes assigned to this bin (4):
Dinv22146, Dinv36471, Dinv38205, Dinv41465

MapMan bin: Carbohydrate metabolism > sucrose metabolism > biosynthesis > sucrose-phosphate synthase
Identifier: 3.1.2.7
Parent bin: Carbohydrate metabolism > sucrose metabolism > biosynthesis
